One subsystem of EMBL GEMs Roseovarius pacificus DSM 29589, a genome-scale metabolic model of Roseovarius pacificus DSM 29589: 3 reactions and 4 genes.
The model file names no subsystems; reactions are grouped by the subsystem or pathway that their identifiers have in BiGG, VMH, KEGG or MetaCyc, so a group may be only a fragment of its pathway.

1. ACP1 FMN, EC 3.1.3.2
   FMN + H2O => Phosphate + Riboflavin  (cytosol)
   Genes: WP_073032101.1

2. GTP cyclohydrolase II
   GTP + 3 H2O => Formate + 2 H+ + Diphosphate + 2 5 Diamino 6 hydroxy 4 5 phosphoribosylamino pyrimidine  (cytosol)
   Genes: WP_073032574.1 or WP_073034349.1

3. Diaminohydroxyphosphoribosylaminopyrimidine deaminase
   H+ + H2O + 2 5 Diamino 6 hydroxy 4 5 phosphoribosylamino pyrimidine => 5-Amino-6-(5'-phosphoribosylamino)uracil + Ammonium  (cytosol)
   Genes: WP_073033719.1

Genes: WP_073032101.1, WP_073033719.1, WP_073032574.1, WP_073034349.1

Subsystem: Riboflavin metabolism